MapMan bin: Cytoskeleton organisation > microtubular network > Kinesin microtubule-based motor protein activities > motor protein (Kinesin-U)
Species: Salvia bowleyana
Database: MapMan bin assignment (PLAZA 5.0)
Identifier: 20.1.3.13
Parent bin: Cytoskeleton organisation > microtubular network > Kinesin microtubule-based motor protein activities

Genes assigned to this bin (1):
- SalBow1G0671
